Organism: Arabidopsis halleri
Source: AhalleriCyc enzyme list, placed on PMN pathways by enzyme name (computationally predicted pathway/genome database)

Steps:
1. prenyl diphosphate <=> 3-methylbut-3-en-1-yl diphosphate (EC 5.3.3.2)
   enzyme: isopentenyl-diphosphate Delta-isomerase, encoded by Ah6G17890, Ah2G32390, Ah3G05770
2. prenyl diphosphate + 3-methylbut-3-en-1-yl diphosphate => geranyl diphosphate + diphosphate (EC 2.5.1.1)
   enzyme: geranyl diphosphate synthase, encoded by Ah2U00370, Ah7G26170, Ah4G20870, Ah5G07860, Ah1G47620, Ah3G17170
3. geranyl diphosphate + 3-methylbut-3-en-1-yl diphosphate => (2E,6E)-farnesyl diphosphate + diphosphate (EC 2.5.1.10)
   enzyme: farnesyl diphosphate synthase, encoded by Ah2U00370, Ah7G26170, Ah5G07860, Ah1G47620, Ah3G17170
   follows step 1
4. (2E,6E)-farnesyl diphosphate + 3-methylbut-3-en-1-yl diphosphate => geranylgeranyl diphosphate + diphosphate (EC 2.5.1.29)
   enzyme: geranylgeranyl diphosphate synthase, encoded by Ah1G19760, Ah2G30920, Ah2U00370, Ah1G47620, Ah3G17170
5. 2 acetyl-CoA <=> acetoacetyl-CoA + coenzyme A (EC 2.3.1.16, 2.3.1.9)
   enzyme: acetyl-CoA acetyltransferase, encoded by Ah8G00190, Ah8G10590
6. acetoacetyl-CoA + H2O + acetyl-CoA => H+ + coenzyme A + (S)-3-hydroxy-3-methylglutaryl-CoA (EC 2.3.3.10)
   enzyme: hydroxymethyl glutaryl-CoA synthase, encoded by Ah6G37540
7. 2 H+ + 2 NADPH + (S)-3-hydroxy-3-methylglutaryl-CoA <=> 2 NADP+ + coenzyme A + (R)-mevalonate (EC 1.1.1.34)
   enzyme: hydroxymethylglutaryl-CoA reductase, encoded by Ah3G44840, Ah2G28350
8. (R)-mevalonate + ATP <=> H+ + (R)-5-phosphomevalonate + ADP (EC 2.7.1.36)
   enzyme: mevalonate kinase, encoded by Ah6G30120
9. (R)-5-phosphomevalonate + ATP <=> (R)-mevalonate diphosphate + ADP (EC 2.7.4.2)
   enzyme: phosphomevalonate kinase, encoded by Ah1G37040
10. (R)-mevalonate diphosphate + ATP => phosphate + CO2 + 3-methylbut-3-en-1-yl diphosphate + ADP (EC 4.1.1.33)
   enzyme: diphosphomevalonate decarboxylase, encoded by Ah4G26260, Ah5G24500

Genes (20): Ah6G17890, Ah2G32390, Ah3G05770, Ah2U00370, Ah7G26170, Ah4G20870, Ah5G07860, Ah1G47620, Ah3G17170, Ah1G19760, Ah2G30920, Ah8G00190, Ah8G10590, Ah6G37540, Ah3G44840, Ah2G28350, Ah6G30120, Ah1G37040, Ah4G26260, Ah5G24500

Pathway name: superpathway of geranylgeranyldiphosphate biosynthesis I (via mevalonate)

Identifier: PWY-5910
Synonyms: GGPP biosynthesis
Pathway class: Diterpenoid Biosynthesis; Geranylgeranyl Diphosphate Biosynthesis
Sub-pathways: geranylgeranyl diphosphate biosynthesis; trans, trans-farnesyl diphosphate biosynthesis; mevalonate pathway I
Linked pathways: geranylgeranyl diphosphate -> geranylgeranyl diphosphate + a protein that ends with a CaaL sequence => a geranylgeranylated protein that ends with a CaaL sequence + diphosphate -> geranylgeranyl diphosphate + a protein that ends with a CaaL sequence => a geranylgeranylated protein that ends with a CaaL sequence + diphosphate
Evidence in the reference record: computational

Summary (from the reference record of this pathway):
Geranylgeranyl diphosphate (also known as geranylgeranyl pyrophosphate, or GGPP) is a crucial compound involved in the biosynthesis of a number of classes of metabolites and geranylgeranyl diphosphate is also used in posttranslational modifications of proteins (geranylgeranylation) which is important for membrane adhesion as well as the function of some proteins [PMID 11500541, 16183844]. In Arabidopsis, GGPP can be made in the cytosol, via mevalonate (depicted in this pathway), or in the plastid, via MEP, (shown in superpathway of geranylgeranyl diphosphate biosynthesis II (via MEP)). The GGPP made in these different locations has different fates. In plants, cytosolic GGPP is mainly used in the geranylgeranylation of proteins [PMID 12427975]. The GGPP synthesized in the plastids is an intermediate in the biosynthesis of essentail compounds such as chlorophylls, carotenoids, tocopherols, plastoquinones, and gibberellins [PMID 12427975], as well as a variety of secondary metabolites. GGPP may be synthesized from (2E,6E)-farnesyl diphosphate either by dedicated enzymes, such as the farnesyltranstransferase of Saccharomyces cerevisiae S288C, or by the action of polyprenyl transferases such as the solanesyl diphosphate synthase from Rhodobacter capsulatus or octaprenyl diphosphate synthase from Escherichia coli K12. It should be noted that the building blocks for (2E,6E)-farnesyl diphosphate are synthesized in different organisms by different pathways. While most eukaryotes and some bacteria use the mevalonate pathway I, most bacteria, as well as green algae utilize the methylerythritol phosphate pathway I (as described in the two superpathways superpathway of geranylgeranyldiphosphate biosynthesis I (via mevalonate) and superpathway of geranylgeranyl diphosphate biosynthesis II (via MEP)).
